Riboflavin metabolism - Streptomyces atratus
KEGG pathway sata00740
Organism: Streptomyces atratus (Prokaryotes > Bacteria > Actinomycetota > Streptomyces)
Genes are placed on KEGG's reference pathway by orthology. The organism may not use every step.
Only part of this genome's gene assignments is listed here.
Class: Metabolism > Metabolism of cofactors and vitamins

## Riboflavin biosynthesis, plants and bacteria, GTP => riboflavin/FMN/FAD (module M00125, complete in this genome)
1) GTP => 2,5-Diamino-6-(5-phospho-D-ribosylamino)pyrimidin-4(3H)-one. GTP + 4 H2O <=> Formate + 2,5-Diamino-6-(5-phospho-D-ribosylamino)pyrimidin-4(3H)-one + 2 Orthophosphate (R00425, EC 3.5.4.25). Catalysed by 3,4-dihydroxy 2-butanone 4-phosphate synthase / GTP cyclohydrolase II: C5746_07625.
2) 2,5-Diamino-6-(5-phospho-D-ribosylamino)pyrimidin-4(3H)-one => 5-Amino-6-(5'-phosphoribosylamino)uracil. 2,5-Diamino-6-(5-phospho-D-ribosylamino)pyrimidin-4(3H)-one + H2O <=> 5-Amino-6-(5'-phosphoribosylamino)uracil + Ammonia (R03459, EC 3.5.4.26). Catalysed by diaminohydroxyphosphoribosylaminopyrimidine deaminase / 5-amino-6-(5-phosphoribosylamino)uracil reductase: ribD (C5746_07640).
3) 5-Amino-6-(5'-phosphoribosylamino)uracil => 5-Amino-6-(5'-phospho-D-ribitylamino)uracil. 5-Amino-6-(5'-phospho-D-ribitylamino)uracil + NADP+ <=> 5-Amino-6-(5'-phosphoribosylamino)uracil + NADPH + H+ (R03458, EC 1.1.1.193). Catalysed by diaminohydroxyphosphoribosylaminopyrimidine deaminase / 5-amino-6-(5-phosphoribosylamino)uracil reductase: ribD.
4) 5-Amino-6-(5'-phospho-D-ribitylamino)uracil => 5-Amino-6-(1-D-ribitylamino)uracil. 5-Amino-6-(5'-phospho-D-ribitylamino)uracil + H2O <=> 5-Amino-6-(1-D-ribitylamino)uracil + Orthophosphate (R07280, EC 3.1.3.104). Catalysed by FMN hydrolase / 5-amino-6-(5-phospho-D-ribitylamino)uracil phosphatase: C5746_41500.
5) New starting compound: D-Ribulose 5-phosphate => L-3,4-Dihydroxybutan-2-one 4-phosphate. D-Ribulose 5-phosphate <=> L-3,4-Dihydroxybutan-2-one 4-phosphate + Formate (R07281, EC 4.1.99.12). Catalysed by 3,4-dihydroxy 2-butanone 4-phosphate synthase / GTP cyclohydrolase II: C5746_07625.
6) 5-Amino-6-(1-D-ribitylamino)uracil + L-3,4-Dihydroxybutan-2-one 4-phosphate => 6,7-Dimethyl-8-(D-ribityl)lumazine. 5-Amino-6-(1-D-ribitylamino)uracil + L-3,4-Dihydroxybutan-2-one 4-phosphate <=> 6,7-Dimethyl-8-(D-ribityl)lumazine + 2 H2O + Orthophosphate (R04457, EC 2.5.1.78). Catalysed by 6,7-dimethyl-8-ribityllumazine synthase: C5746_07620.
7) 6,7-Dimethyl-8-(D-ribityl)lumazine => Riboflavin. 2 6,7-Dimethyl-8-(D-ribityl)lumazine <=> Riboflavin + 5-Amino-6-(1-D-ribitylamino)uracil (R00066, EC 2.5.1.9). Catalysed by riboflavin synthase: C5746_07635.
8) Riboflavin => FMN. ATP + Riboflavin <=> ADP + FMN (R00549, EC 2.7.1.26). Catalysed by riboflavin kinase / FMN adenylyltransferase: C5746_30370.
9) FMN => FAD. ATP + FMN <=> Diphosphate + FAD (R00161, EC 2.7.7.2). Catalysed by riboflavin kinase / FMN adenylyltransferase: C5746_30370.

## Further reactions
FMN => Riboflavin. FMN + H2O <=> Riboflavin + Orthophosphate (R00548, EC 3.1.3.102). Catalysed by FMN hydrolase / 5-amino-6-(5-phospho-D-ribitylamino)uracil phosphatase: C5746_41500.
Dimethylallyl phosphate + Reduced FMN => Prenylated FMNH2. Dimethylallyl phosphate + Reduced FMN <=> Prenylated FMNH2 + Orthophosphate (R11225, EC 2.5.1.129). Catalysed by flavin prenyltransferase: C5746_00500, C5746_18150, C5746_42735.
FMN => Reduced FMN. Reduced FMN + NADP+ <=> FMN + NADPH + H+ (R05706, EC 1.5.1.38). Catalysed by FMN reductase: C5746_20190, C5746_31380, C5746_33850.

## Modules complete in this genome
Riboflavin biosynthesis, plants and bacteria, GTP => riboflavin/FMN/FAD (M00125)
